Organism: Kalanchoe fedtschenkoi
Source: KfedtschenkoiCyc enzyme list, placed on PMN pathways by enzyme name (computationally predicted pathway/genome database)

Reactions in order:
1. pyruvate + hydrogen carbonate + ATP => H+ + oxaloacetate + ADP + phosphate (EC 6.4.1.1)
   enzyme: pyruvate carboxylase, encoded by Kaladp0064s0159
2. (S)-malate + NAD+ <=> oxaloacetate + NADH + H+ (EC 1.1.1.37)
   enzyme: malate dehydrogenase, encoded by Kaladp0101s0012, Kaladp0101s0211, Kaladp0022s0111, Kaladp0095s0564, Kaladp0095s0052, Kaladp0099s0144, Kaladp0472s0027, Kaladp0082s0194, Kaladp0024s0016, Kaladp0093s0088, Kaladp0046s0046, Kaladp0102s0114, Kaladp1038s0012, Kaladp0033s0124, Kaladp0045s0427, Kaladp0092s0166, Kaladp0001s0257, Kaladp0058s0569, Kaladp0048s0189
3. oxaloacetate + GTP <=> CO2 + phosphoenolpyruvate + GDP (EC 4.1.1.32)
   enzyme: phosphoenolpyruvate carboxykinase (GTP), encoded by Kaladp0018s0177, Kaladp0040s0194
4. phosphoenolpyruvate + H2O <=> 2-phospho-D-glycerate (EC 4.2.1.11)
   enzyme: enolase, encoded by Kaladp0018s0060, Kaladp0036s0256, Kaladp0059s0105, Kaladp0059s0179, Kaladp0059s0106, Kaladp0059s0180
5. 2-phospho-D-glycerate <=> 3-phospho-D-glycerate (EC 5.4.2.11)
   enzyme: phosphoglycerate mutase, encoded by Kaladp0026s0168, Kaladp0297s0002, Kaladp0039s0374
6. 3-phospho-D-glycerate + ATP <=> 3-phospho-D-glyceroyl phosphate + ADP (EC 2.7.2.3)
   enzyme: phosphoglycerate kinase, encoded by Kaladp0037s0017, Kaladp0067s0207, Kaladp0045s0350, Kaladp0038s0071, Kaladp0192s0049
7. H+ + 3-phospho-D-glyceroyl phosphate + NADH <=> D-glyceraldehyde 3-phosphate + phosphate + NAD+ (EC 1.2.1.12)
   enzyme: glyceraldehyde-3-phosphate dehydrogenase, encoded by Kaladp0042s0222, Kaladp0042s0227, Kaladp0040s0588, Kaladp0082s0030, Kaladp0024s0685, Kaladp0051s0013, Kaladp0192s0033, Kaladp0867s0033, Kaladp0058s0480, Kaladp0048s0796
8. D-glyceraldehyde 3-phosphate <=> glycerone phosphate (EC 5.3.1.1)
   enzyme: triose-phosphate isomerase, encoded by Kaladp0053s0390, Kaladp0055s0120, Kaladp0055s0212, Kaladp0039s0628
9. glycerone phosphate + D-glyceraldehyde 3-phosphate <=> β-D-fructofuranose 1,6-bisphosphate (EC 4.1.2.13)
   enzyme: fructose-bisphosphate aldolase, encoded by Kaladp0018s0220, Kaladp0972s0024, Kaladp0098s0062, Kaladp0442s0030, Kaladp0016s0249, Kaladp0024s0978, Kaladp0039s0521, Kaladp0059s0101, Kaladp0059s0176
   follows step 7
10. β-D-fructofuranose 1,6-bisphosphate + H2O => β-D-fructofuranose 6-phosphate + phosphate (EC 3.1.3.11; location: periplasm (sensu Gram-negative Bacteria), cytosol)
   enzyme: fructose-1,6-bisphosphatase, encoded by Kaladp0098s0122, Kaladp0011s0523, Kaladp0059s0223, Kaladp0027s0077, Kaladp0001s0265, Kaladp0048s0277
11. β-D-fructofuranose 6-phosphate <=> α-D-glucose 6-phosphate (EC 5.3.1.9)
   enzyme: glucose-6-phosphate isomerase, encoded by Kaladp0089s0069, Kaladp0095s0394, Kaladp0099s0026
12. D-glucopyranose 6-phosphate + H2O => D-glucopyranose + phosphate (EC 3.1.3.58, 3.1.3.9; location: periplasm (sensu Gram-negative Bacteria))
   enzyme: glucose-6-phosphate phosphatase, encoded by Kaladp0081s0351

Genes (69): Kaladp0064s0159, Kaladp0101s0012, Kaladp0101s0211, Kaladp0022s0111, Kaladp0095s0564, Kaladp0095s0052, Kaladp0099s0144, Kaladp0472s0027, Kaladp0082s0194, Kaladp0024s0016, Kaladp0093s0088, Kaladp0046s0046, Kaladp0102s0114, Kaladp1038s0012, Kaladp0033s0124, Kaladp0045s0427, Kaladp0092s0166, Kaladp0001s0257, Kaladp0058s0569, Kaladp0048s0189, Kaladp0018s0177, Kaladp0040s0194, Kaladp0018s0060, Kaladp0036s0256, Kaladp0059s0105, Kaladp0059s0179, Kaladp0059s0106, Kaladp0059s0180, Kaladp0026s0168, Kaladp0297s0002, Kaladp0039s0374, Kaladp0037s0017, Kaladp0067s0207, Kaladp0045s0350, Kaladp0038s0071, Kaladp0192s0049, Kaladp0042s0222, Kaladp0042s0227, Kaladp0040s0588, Kaladp0082s0030, Kaladp0024s0685, Kaladp0051s0013, Kaladp0192s0033, Kaladp0867s0033, Kaladp0058s0480, Kaladp0048s0796, Kaladp0053s0390, Kaladp0055s0120, Kaladp0055s0212, Kaladp0039s0628, Kaladp0018s0220, Kaladp0972s0024, Kaladp0098s0062, Kaladp0442s0030, Kaladp0016s0249, Kaladp0024s0978, Kaladp0039s0521, Kaladp0059s0101, Kaladp0059s0176, Kaladp0098s0122, Kaladp0011s0523, Kaladp0059s0223, Kaladp0027s0077, Kaladp0001s0265, Kaladp0048s0277, Kaladp0089s0069, Kaladp0095s0394, Kaladp0099s0026, Kaladp0081s0351

This is the pathway gluconeogenesis III

Identifier: PWY66-399
Pathway class: Gluconeogenesis
Linked pathways: pyruvate -> L-alanine + 2-oxoglutarate <=> pyruvate + L-glutamate -> (S)-lactate + NAD+ <=> pyruvate + NADH + H+; D-glucopyranose 6-phosphate -> glycogen biosynthesis
Expected taxonomic range: Metazoa
Evidence in the reference record: experimental
References: PMID 11544610, 10448530

Summary (from the reference record of this pathway):
General Background

Blood glucose levels in mammals are maintained during fasting by utilization of liver glycogen stores. When this reserve is depleted, glucose must be generated from non-sugar carbon substrates in the process known as gluconeogenesis. Most of the reactions in the process are the exact reversal of glycolysis reactions. However, the three reactions of glycolysis catalyzed by glucokinase/hexokinase, phosphofructokinase and pyruvate kinase that occur with a free energy change are circumvented during gluconeogenesis by using different enzymes.

Gluconeogenesis in mammals is perfomed primarily in the liver and to a lesser extent in the kidney cortex and intestine. The pathway is considered to start with pyruvate. The liver utilizes mainly lactate (EC 1.1.1.27) and alanine (EC 2.6.1.2) as the pyruvate source [PMID 458501]. Glycerol can also function as a gluconeogenic precursor, entering the pathway at the level of dihydroxyacetone phosphate (EC 2.7.1.30 and EC 1.1.1.8).

Lactate is formed in skeletal muscle cells during anaerobic glycolysis [PMID 14960150]. It is converted to pyruvate by lactate dehydrogenase. The conversion of glucose to lactate and back to glucose is referred to as the Cori cycle [PMID 5355347, 10484349].

In humans, gluconeogenesis occurs during periods of fasting or rigorous exercise. As carbohydrates are limited under these circumstances, it is often associated with ketosis. Hepatic gluconeogenesis is tightly regulated by the opposing actions of insulin and glucagon [PMID 19450513].

About this Pathway

In mammals gluconeogenesis is initiated in the mitochondria with the carboxylation of pyruvate to form oxaloacetate. This reaction is catalyzed by pyruvate carboxylase and requires 1 molecule of ATP [PMID 13840551]. The enzyme is stimulated by high levels of acetyl coA produced by β oxidation of fatty acids and inhibited by high levels of ADP [PMID 9597748].

Most of the remaining steps of gluconeogenesis occur in the cytosol. Since oxaloacetate cannot leave the mitochondria, two enzymes, mitochondrial malate dehydrogenase and cytosolic malate dehydrogenase, form part of a shuttle to transport oxaloacetate from the mitochondria to the cytosol. Oxaloacetate is first reduced to malate in an NADH-dependent reaction catalyzed by mitochondrial malate dehydrogenase. Malate is transported into the cytosol and oxidized back to oxaloacetate by cytosolic malate dehydrogenase [PMID 6849808].

The cytosolic phosphoenolpyruvate decarboxylase decarboxylates and phosphorylates oxaloacetate to form phosphoenolpyruvate at the expense of 1 mole of GTP [PMID 6304730]. The next steps are akin to reverse glycolysis, with the exception of the rate limiting step of gluconeogenesis, the conversion of fructose-1,6-bisphosphate to fructose-6-phosphate, which is catalyzed by the gluconeogenic enzyme fructose-1,6-bisphosphatase [PMID 8387495].

The final step of gluconeogenesis occurs in the lumen of the endoplasmic reticulum, where glucose-6-phosphate is hydrolyzed to glucose by glucose-6-phosphatase [PMID 12093795]. Glucose transporters in the endoplasmic reticulum membrane then shuttle glucose into the cytoplasm [PMID 8211187]. Since many tissues (for example, skeletal muscle) lack glucose-6-phosphatase, in these tissues gluconeogenesis is utilized for the synthesis of glycogen rather than free glucose.
